Carbohydrate metabolism > nucleotide sugar biosynthesis > GDP-L-fucose biosynthesis
Eucalyptus grandis, MapMan bin assignment (PLAZA 5.0)

Identifier: 3.13.2
Parent bin: Carbohydrate metabolism > nucleotide sugar biosynthesis
Child terms with annotated genes: Carbohydrate metabolism > nucleotide sugar biosynthesis > GDP-L-fucose biosynthesis > de novo biosynthesis (2); Carbohydrate metabolism > nucleotide sugar biosynthesis > GDP-L-fucose biosynthesis > salvage biosynthesis (1)

Carbohydrate metabolism > nucleotide sugar biosynthesis > GDP-L-fucose biosynthesis > de novo biosynthesis (2):
LOC104436713, LOC104422747

Carbohydrate metabolism > nucleotide sugar biosynthesis > GDP-L-fucose biosynthesis > salvage biosynthesis (1):
LOC104445349
